Fructose and mannose metabolism - Citrobacter freundii CFNIH1
KEGG pathway cfd00051
Organism: Citrobacter freundii CFNIH1 (Prokaryotes > Bacteria > Enterobacteria > Citrobacter)
Derived from the reference map by orthology, which does not show that the pathway is active here.
Class: Metabolism > Carbohydrate metabolism

GDP-Man biosynthesis, Fru-6P => GDP-Man (module M01000, complete in this genome)
Step 1: D-Fructose 6-phosphate <=> D-Mannose 6-phosphate. D-Mannose 6-phosphate <=> D-Fructose 6-phosphate (R00772, EC 5.3.1.8). Catalysed by mannose-6-phosphate isomerase: CFNIH1_17390.
Step 2: D-Mannose 6-phosphate <=> D-Mannose 1-phosphate (R01818, EC 5.4.2.8). Catalysed by phosphomannomutase: CFNIH1_21480.
Step 3: D-Mannose 1-phosphate => GDP-mannose. GTP + D-Mannose 1-phosphate <=> Diphosphate + GDP-mannose (R00885, EC 2.7.7.13). Catalysed by mannose-1-phosphate guanylyltransferase: cpsB (CFNIH1_21485).

GDP-L-Fuc biosynthesis, GDP-Man => GDP-L-Fuc (module M01016, complete in this genome)
Step 1: GDP-mannose => GDP-4-dehydro-6-deoxy-D-mannose. GDP-mannose <=> GDP-4-dehydro-6-deoxy-D-mannose + H2O (R00888, EC 4.2.1.47). Catalysed by GDPmannose 4,6-dehydratase: CFNIH1_21505.
Step 2: GDP-4-dehydro-6-deoxy-D-mannose => GDP-L-fucose. GDP-L-fucose + NADP+ <=> GDP-4-dehydro-6-deoxy-D-mannose + NADPH + H+ (R05692, EC 1.1.1.271). Catalysed by GDP-L-fucose synthase: CFNIH1_21500.

Further reactions
- D-Fructose => D-Fructose 6-phosphate. ATP + D-Fructose <=> ADP + D-Fructose 6-phosphate (R00760, EC 2.7.1.4). Catalysed by fructokinase: CFNIH1_12030.
- D-Fructose 6-phosphate => D-Fructose 1,6-bisphosphate. ATP + D-Fructose 6-phosphate <=> ADP + D-Fructose 1,6-bisphosphate (R00756, EC 2.7.1.11). Catalysed by 6-phosphofructokinase 1: CFNIH1_07175; 6-phosphofructokinase 2: CFNIH1_16600.
- D-Fructose 1,6-bisphosphate => D-Fructose 6-phosphate. D-Fructose 1,6-bisphosphate + H2O <=> D-Fructose 6-phosphate + Orthophosphate (R00762, EC 3.1.3.11). Catalysed by fructose-1,6-bisphosphatase II: CFNIH1_01635, CFNIH1_07220; fructose-1,6-bisphosphatase I: CFNIH1_08785.
- D-Fructose 1,6-bisphosphate <=> D-Glyceraldehyde 3-phosphate. D-Fructose 1,6-bisphosphate <=> Glycerone phosphate + D-Glyceraldehyde 3-phosphate (R01068, EC 4.1.2.13). Catalysed by fructose-bisphosphate aldolase, class II: CFNIH1_01605, CFNIH1_05940, CFNIH1_05945, CFNIH1_08085; fructose-bisphosphate aldolase, class I: CFNIH1_21785.
- D-Glyceraldehyde 3-phosphate <=> Glycerone phosphate (R01015, EC 5.3.1.1). Catalysed by triosephosphate isomerase (TIM): CFNIH1_07200.
- D-Fructose 1-phosphate <=> Glycerone phosphate + D-Glyceraldehyde (R02568, EC 4.1.2.13). Catalysed by fructose-bisphosphate aldolase, class II: CFNIH1_01605, CFNIH1_05940, CFNIH1_05945, CFNIH1_08085; fructose-bisphosphate aldolase, class I: CFNIH1_21785.
- D-Fructose 1-phosphate => D-Fructose 1,6-bisphosphate. ATP + D-Fructose 1-phosphate <=> ADP + D-Fructose 1,6-bisphosphate (R13203, EC 2.7.1.56). Catalysed by 1-phosphofructokinase: fruK (CFNIH1_22135).
- D-Fructose => D-Fructose 1-phosphate. Protein N(pi)-phospho-L-histidine + D-Fructose <=> Protein histidine + D-Fructose 1-phosphate (R03232, EC 2.7.1.202). Catalysed by fructose PTS system EIIA component: CFNIH1_05960; fructose PTS system EIIB component: CFNIH1_05955; fructose PTS system EIIBC or EIIC component: CFNIH1_05950, CFNIH1_22130.
- D-Mannose => D-Mannose 6-phosphate. Protein N(pi)-phospho-L-histidine + D-Mannose <=> Protein histidine + D-Mannose 6-phosphate (R02630, EC 2.7.1.191). Catalysed by mannose PTS system EIIAB component: CFNIH1_19900; mannose PTS system EIIC component: CFNIH1_19905; mannose PTS system EIID component: CFNIH1_19910.
- L-Rhamnose <=> L-Rhamnulose (R02437, EC 5.3.1.14). Catalysed by L-rhamnose isomerase: CFNIH1_07080.
- L-Rhamnulose => L-Rhamnulose 1-phosphate. ATP + L-Rhamnulose <=> ADP + L-Rhamnulose 1-phosphate (R03014, EC 2.7.1.5). Catalysed by rhamnulokinase: CFNIH1_07085.
- L-Rhamnulose 1-phosphate => (S)-Lactaldehyde + Glycerone phosphate. L-Rhamnulose 1-phosphate <=> Glycerone phosphate + (S)-Lactaldehyde (R02263, EC 4.1.2.19). Catalysed by rhamnulose-1-phosphate aldolase: CFNIH1_07075.
- D-Sorbitol <=> D-Fructose. D-Sorbitol + NAD+ <=> D-Fructose + NADH + H+ (R00875, EC 1.1.1.14). Catalysed by L-iditol 2-dehydrogenase: CFNIH1_16090.
- alpha-D-Glucose <=> D-Fructose (R00878, EC 5.3.1.5). Catalysed by xylose isomerase: CFNIH1_05450.
- D-Sorbitol => Sorbitol 6-phosphate. Protein N(pi)-phospho-L-histidine + D-Sorbitol <=> Protein histidine + Sorbitol 6-phosphate (R05820, EC 2.7.1.198). Catalysed by glucitol/sorbitol PTS system EIIA component: CFNIH1_00525; glucitol/sorbitol PTS system EIIB component: srlE (CFNIH1_00520); glucitol/sorbitol PTS system EIIC component: srlA (CFNIH1_00515).
- Sorbitol 6-phosphate <=> Sorbose 1-phosphate. Sorbitol 6-phosphate + NADP+ <=> Sorbose 1-phosphate + NADPH + H+ (R03234, EC 1.1.1.-). Catalysed by L-sorbose 1-phosphate reductase: CFNIH1_01640.
- Sorbitol 6-phosphate <=> D-Fructose 6-phosphate. Sorbitol 6-phosphate + NAD+ <=> D-Fructose 6-phosphate + NADH + H+ (R07133, EC 1.1.1.140). Catalysed by sorbitol-6-phosphate 2-dehydrogenase: CFNIH1_00530.
- L-Fucose <=> L-Fuculose (R03163, EC 5.3.1.25, 5.3.1.3). Catalysed by L-fucose/D-arabinose isomerase: fucI (CFNIH1_00970).
- L-Fuculose => L-Fuculose 1-phosphate. ATP + L-Fuculose <=> ADP + L-Fuculose 1-phosphate (R03241, EC 2.7.1.51). Catalysed by L-fuculokinase: CFNIH1_00975.
- L-Fuculose 1-phosphate => (S)-Lactaldehyde + Glycerone phosphate. L-Fuculose 1-phosphate <=> Glycerone phosphate + (S)-Lactaldehyde (R02262, EC 4.1.2.17). Catalysed by L-fuculose-phosphate aldolase: CFNIH1_00940.
- alpha-L-Fucopyranose <=> beta-L-Fucopyranose (R10764, EC 5.1.3.29). Catalysed by L-fucose mutarotase: CFNIH1_00980.
- D-Mannitol 1-phosphate <=> D-Fructose 6-phosphate. D-Mannitol 1-phosphate + NAD+ <=> D-Fructose 6-phosphate + NADH + H+ (R00758, EC 1.1.1.17). Catalysed by mannitol-1-phosphate 5-dehydrogenase: CFNIH1_05610.
- D-Mannitol 1-phosphate <=> Mannitol. D-Mannitol 1-phosphate + H2O <=> Mannitol + Orthophosphate (R02167, EC 3.1.3.22). Catalysed by mannitol-1-/sugar-/sorbitol-6-phosphatase: CFNIH1_23010; mannitol-1-/sugar-/sorbitol-6-/2-deoxyglucose-6-phosphatase: CFNIH1_16585.
- Mannitol => D-Mannitol 1-phosphate. Protein N(pi)-phospho-L-histidine + Mannitol <=> Protein histidine + D-Mannitol 1-phosphate (R02704, EC 2.7.1.197). Catalysed by mannitol PTS system EIIA component: cmtB (CFNIH1_01650); mannitol PTS system EIICBA or EIICB component: CFNIH1_01645, CFNIH1_05605.

Compounds on the reference map, across all species
D-Fructose 6-phosphate; D-Fructose; GDP-mannose; Glycerone phosphate; D-Glyceraldehyde 3-phosphate; D-Mannose; (S)-Lactate; L-Sorbose; alpha-D-Glucose; D-Mannose 6-phosphate; GDP-L-fucose; D-Fructose 1,6-bisphosphate; Mannitol; (S)-Lactaldehyde; Mannan; L-Rhamnose; D-Glyceraldehyde; D-Mannose 1-phosphate; D-Mannitol 1-phosphate; beta-D-Fructose 2,6-bisphosphate; D-Sorbitol; L-Rhamnulose; GDP-D-mannuronate; L-Fucose; D-Fructose 1-phosphate; Sorbitol 6-phosphate; L-Fuculose 1-phosphate; L-Rhamnulose 1-phosphate; GDP-4-dehydro-6-deoxy-D-mannose; Fructan; D-Allose; L-Fuconate; L-Fuculose; (Alginate)n; L-Rhamnonate; L-Rhamnofuranose; 1,4-beta-D-Mannan; Sorbose 1-phosphate; D-Allose 6-phosphate; GDP-6-deoxy-D-talose; L-Fucose 1-phosphate; L-Rhamnono-1,4-lactone; GDP-6-deoxy-D-mannose; beta-D-Fructose 2-phosphate; 2-Dehydro-3-deoxy-L-fuconate; 2-Dehydro-3-deoxy-L-rhamnonate; (beta-D-Mannuronate)n; Oligouronide with 4-deoxy-alpha-L-erythro-hex-4-enopyranuronosyl group; ADP-mannose; 2-(alpha-D-Mannosyl)-3-phosphoglycerate; 2-O-(alpha-D-Mannosyl)-D-glycerate; L-Fucono-1,5-lactone; D-Allulose 6-phosphate; 2,4-Diketo-3-deoxy-L-fuconate; beta-L-Fucopyranose

Modules complete in this genome
- GDP-L-Fuc biosynthesis, GDP-Man => GDP-L-Fuc (M01016)
- GDP-Man biosynthesis, Fru-6P => GDP-Man (M01000)

Related pathways
- Glycolysis / Gluconeogenesis; Galactose metabolism; Ascorbate and aldarate metabolism; Amino sugar and nucleotide sugar metabolism; Pyruvate metabolism
